Carnitine metabolism in Halomonas elongata DSM 2581

Class: Amine and polyamine metabolism. Proteins placed by automatic annotation (unreviewed entries).

Member: carnitine 3-dehydrogenase (EC 1.1.1.108). Genes: lcdH (HELO_2748, E1V3F3)
  carnitine + NAD(+) = 3-dehydrocarnitine + NADH + H(+) [RHEA:19265]
